Glycolysis in Roseovarius spongiae

Class: Carbohydrate degradation. Proteins placed by automatic annotation (unreviewed entries).

Sub-pathway: D-glyceraldehyde 3-phosphate and glycerone phosphate from D-glucose
Step 2 of 4: glucose-6-phosphate isomerase (EC 5.3.1.9). Genes: pgi (D6850_05915, A0A3A8B513)
  alpha-D-glucose 6-phosphate = beta-D-fructose 6-phosphate [RHEA:11816]

Sub-pathway: D-glyceraldehyde 3-phosphate from glycerone phosphate
Step 1 of 1: triose-phosphate isomerase (EC 5.3.1.1). Genes: tpiA (D6850_10335, A0A3A8AU86)
  D-glyceraldehyde 3-phosphate = dihydroxyacetone phosphate [RHEA:18585]

Sub-pathway: pyruvate from D-glyceraldehyde 3-phosphate
Step 2 of 5: phosphoglycerate kinase (EC 2.7.2.3). Genes: pgk (D6850_16050, A0A3A8AQY4)
  (2R)-3-phosphoglycerate + ATP = (2R)-3-phospho-glyceroyl phosphate + ADP [RHEA:14801]
Step 3 of 5: phosphoglycerate mutase (2,3-diphosphoglycerate-dependent) (EC 5.4.2.11); phosphoglycerate mutase (2,3-diphosphoglycerate-independent) (EC 5.4.2.12). Genes: gpmI (D6850_11605, A0A3A8B8D8)
  (2R)-2-phosphoglycerate = (2R)-3-phosphoglycerate [RHEA:15901]
Step 4 of 5: phosphopyruvate hydratase (EC 4.2.1.11). Genes: eno (D6850_05925, A0A3A8AX97)
  (2R)-2-phosphoglycerate = phosphoenolpyruvate + H2O [RHEA:10164]
Step 5 of 5: pyruvate kinase (EC 2.7.1.40). Genes: pyk (D6850_13135, A0A3A8B8X9)
  pyruvate + ATP = phosphoenolpyruvate + ADP + H(+) [RHEA:18157]

Not placed at a step:
Other members. Genes: D6850_16060 (A0A3A8AVB4)
